A KEGG organism pathway
Organism: Clostridium sporogenes (Prokaryotes > Bacteria > Clostridia > Clostridium)
The steps and any description are KEGG's general ones. This genome's genes are matched to them by orthology.

## Interactions and regulation (reference wiring, genes placed by orthology)
- beta-Lactam antibiotics inhibits pbpA1, CLSPO_c30910 [mrdA] and lmrA1.
- beta-Lactam antibiotics indirectly activates oppA1 group (oppA1, oppA2, oppB, dppC2, oppD, CLSPO_c32510 [oppF]).
- beta-Lactam antibiotics activates CLSPO_c06950 [blaR1]/CLSPO_c06960 [blaR1]/CLSPO_c06990 [blaR1].
- CLSPO_c06950 [blaR1]/CLSPO_c06960 [blaR1]/CLSPO_c06990 [blaR1] inhibits CLSPO_c06980 [blaI].

## Genes
- oppA1 (CLSPO_c32550): oligopeptide-binding protein OppA [K15580]
- oppA2 (CLSPO_c33860): oligopeptide-binding protein OppA [K15580]
- oppB (CLSPO_c32540): oligopeptide transport system permease protein OppB [K15581]
- dppC2 (CLSPO_c32530): dipeptide transport system permease protein DppC [K15582]
- oppD (CLSPO_c32520): oligopeptide transport ATP-binding protein OppD [K15583]
- CLSPO_c32510: oligopeptide/dipeptide ABC transporter, ATP-binding protein [K10823]
- CLSPO_c06950: peptidase, M56 family [K02172]
- CLSPO_c06960: M56 family peptidase [K02172]
- CLSPO_c06990: peptidase, M56 family protein [K02172]
- CLSPO_c06980: penicillinase repressor [K02171]
- lmrA1 (CLSPO_c07850): multidrug resistance ABC transporter ATP-binding and permease protein LmrA [K18104; EC 7.6.2.2]
- pbpA1 (CLSPO_c31770): penicillin-binding protein A [K05366; EC 2.4.99.28, 3.4.16.4]
- CLSPO_c30910: penicillin-binding protein [K05515; EC 3.4.16.4]

This pathway is beta-Lactam resistance - Clostridium sporogenes.
KEGG pathway cld01501
Class: Human Diseases > Drug resistance: antimicrobial
